Sulfur relay system - Metabacillus elymi
KEGG pathway meku04122
Organism: Metabacillus elymi (Prokaryotes > Bacteria > Bacilli > Metabacillus)
Genes are placed on KEGG's reference pathway by orthology. The organism may not use every step.
Class: Genetic Information Processing > Folding, sorting and degradation

[Interactions and regulation (reference wiring, genes placed by orthology)]
  HUW50_01465 [iscS]/HUW50_01650 [iscS]/HUW50_02380 [iscS] activates HUW50_23525 [TST].
  HUW50_01465 [iscS]/HUW50_01650 [iscS]/HUW50_02380 [iscS] activates HUW50_14470 [tusA].
  moaD activates HUW50_18580 [MOCS2B].
  HUW50_01465 [iscS]/HUW50_01650 [iscS]/HUW50_02380 [iscS] activates thiI.
  thiI binds HUW50_13750 [thiF].
  thiS activates HUW50_13750 [thiF].

[Genes]
  HUW50_01465: cysteine desulfurase [K04487; EC 2.8.1.7]
  HUW50_01650: IscS subfamily cysteine desulfurase [K04487; EC 2.8.1.7]
  HUW50_02380: cysteine desulfurase [K04487; EC 2.8.1.7]
  HUW50_23525: sulfurtransferase [K01011; EC 2.8.1.1, 2.8.1.2]
  HUW50_14470: sulfurtransferase TusA family protein [K04085; EC 2.8.1.-]
  mnmA (HUW50_01460): tRNA 2-thiouridine(34) synthase MnmA [K00566; EC 2.8.1.13]
  HUW50_18580: molybdenum cofactor biosynthesis protein MoaE [K03635; EC 2.8.1.12]
  moaA (HUW50_24690): GTP 3',8-cyclase MoaA [K03639; EC 4.1.99.22]
  moaD (HUW50_18585): molybdopterin converting factor subunit 1 [K03636]
  moaC (HUW50_10735): cyclic pyranopterin monophosphate synthase MoaC [K03637; EC 4.6.1.17]
  HUW50_02305: molybdenum cofactor biosynthesis protein MoaB [K03638; EC 2.7.7.75]
  thiI (HUW50_02375): tRNA 4-thiouridine(8) synthase ThiI [K03151; EC 2.8.1.4]
  thiS (HUW50_13740): sulfur carrier protein ThiS [K03154]
  HUW50_13750: thiazole biosynthesis adenylyltransferase ThiF [K03148; EC 2.7.7.73]
